One subsystem of EMBL GEMs Buchnera aphidicola Aphis glycines BAg, a genome-scale metabolic model of Buchnera aphidicola Aphis glycines BAg: 14 reactions and 9 genes.
The model file names no subsystems; reactions are grouped by the subsystem or pathway that their identifiers have in BiGG, VMH, KEGG or MetaCyc, so a group may be only a fragment of its pathway.

reaction | equation | compartment | EC | gene rule | PMID
Phosphoribosylpyrophosphate synthetase | ATP + Alpha-D-Ribose 5-phosphate ⇌ AMP + H+ + 5-Phospho-alpha-D-ribose 1-diphosphate | cytosol | 2.7.6.1 | WP_053940528.1 | -
ATP phosphoribosyltransferase | ATP + 5-Phospho-alpha-D-ribose 1-diphosphate → Diphosphate + 1-(5-Phosphoribosyl)-ATP | cytosol | 2.4.2.17 | WP_053940079.1 | -
Phosphoribosyl-ATP pyrophosphatase | H2O + 1-(5-Phosphoribosyl)-ATP → H+ + Diphosphate + 1-(5-Phosphoribosyl)-AMP | cytosol | 3.6.1.31 | WP_053940086.1 | -
Phosphoribosyl-AMP cyclohydrolase | H2O + 1-(5-Phosphoribosyl)-AMP → 1-(5-Phosphoribosyl)-5-[(5-phosphoribosylamino)methylideneamino]imidazole-4-carboxamide | cytosol | 3.5.4.19 | WP_053940086.1 | -
1-(5-phosphoribosyl)-5-[(5-phosphoribosylamino)methylideneamino)imidazole-4-carboxamide isomerase | 1-(5-Phosphoribosyl)-5-[(5-phosphoribosylamino)methylideneamino]imidazole-4-carboxamide ⇌ 5-[(5-phospho-1-deoxyribulos-1-ylamino)methylideneamino]-1-(5-phosphoribosyl)imidazole-4-carboxamide | cytosol | 5.3.1.16 | WP_053940084.1 | -
Imidazole-glycerol-3-phosphate synthase | L-Glutamine + 5-[(5-phospho-1-deoxyribulos-1-ylamino)methylideneamino]-1-(5-phosphoribosyl)imidazole-4-carboxamide → 5-Amino-1-(5-Phospho-D-ribosyl)imidazole-4-carboxamide + D-erythro-1-(Imidazol-4-yl)glycerol 3-phosphate + L-Glutamate + H+ | cytosol | 4.1.3.- | WP_053940083.1 and WP_053940085.1 | -
Imidazoleglycerol-phosphate dehydratase | D-erythro-1-(Imidazol-4-yl)glycerol 3-phosphate → H2O + 3-(Imidazol-4-yl)-2-oxopropyl phosphate | cytosol | 4.2.1.19 | WP_053940082.1 | -
Histidinol-phosphate transaminase | L-Glutamate + 3-(Imidazol-4-yl)-2-oxopropyl phosphate → 2-Oxoglutarate + L-Histidinol phosphate | cytosol | 2.6.1.9 | WP_053940081.1 | -
Histidinol-phosphatase | H2O + L-Histidinol phosphate → L-Histidinol + Phosphate | cytosol | 3.1.3.15 | WP_053940082.1 | -
Histidinol dehydrogenase | H2O + L-Histidinol + 2 NAD+ → 3 H+ + L-Histidine + 2 NADH | cytosol | 1.1.1.23 | WP_053940080.1 | -
Histidase r | L-Histidine → Ammonium + Urocanate | cytosol | 4.3.1.3 | - | -
Urocanase | H2O + Urocanate → 4-Imidazolone-5-propanoate | cytosol | 4.2.1.49 | - | -
Imidazolonepropionase | H2O + 4-Imidazolone-5-propanoate → H+ + N-Formimidoyl-L-glutamate | cytosol | 3.5.2.7 | - | -
Formimidoylglutamase | H+ + H2O + N-Formimidoyl-L-glutamate → L-Glutamate + Formamide | cytosol | 3.5.3.8 | - | -

Subsystem: Histidine metabolism